Organism: Deinococcus yavapaiensis KR-236. Proteins placed by automatic annotation (unreviewed entries).

Sub-pathway: dUMP from dCTP (dUTP route)
Step 1 of 2: dCTP deaminase (EC 3.5.4.13). Genes: dcd (DES52_109139, A0A318S5H8)
  dCTP + H2O + H(+) = dUTP + NH4(+) [RHEA:22680]

Pathway: dUMP biosynthesis (pyrimidine metabolism) in Deinococcus yavapaiensis KR-236.
